Lipopolysaccharide biosynthesis in Alcanivorax hongdengensis A-11-3

Class: Bacterial outer membrane biogenesis. Proteins placed by automatic annotation (unreviewed entries).

Member: 3-deoxy-8-phosphooctulonate synthase (EC 2.5.1.55). Genes: kdsA (A11A3_05504, L0WE61)
  D-arabinose 5-phosphate + phosphoenolpyruvate + H2O = 3-deoxy-alpha-D-manno-2-octulosonate-8-phosphate + phosphate [RHEA:14053]
Member: Kdo2-lipid IVA acyltransferase (EC 2.3.1.241). Genes: lpxL (A11A3_03689, L0WF25)
  an alpha-Kdo-(2->4)-alpha-Kdo-(2->6)-lipid IVA + a fatty acyl-[ACP] = an alpha-Kdo-(2->4)-alpha-Kdo-(2->6)-(acyl)-lipid IVA + holo-[ACP] [RHEA:69396]
